A KEGG organism pathway
Organism: Phocoena sinus (vaquita) (Eukaryotes > Animals > Mammals > Artiodactyla)
Derived from the reference map by orthology, which does not show that the pathway is active here.

Interactions and regulation (reference wiring, genes placed by orthology)
IRAK4 binds MYD88 and IRAK1.
IRAK1 phosphorylates NFKBIA.
NFKBIA binds REL.
BTRC/FBXW11 activates NFKBIA by ubiquitination.
DUOX2/116748576 [DUOX] activates Hydrogen peroxide.
MAP3K4 activates MAP2K3 by phosphorylation.
MAP2K3 activates MAPK12 group (MAPK12, MAPK11, MAPK13, MAPK14) by phosphorylation.
MAPK12 group activates ATF2 by phosphorylation.
UBE2D1 group (UBE2D1, UBE2D2, UBE2D3, 116747040 [UBE2D], 116747043 [UBE2D]) binds UBE2V1/UBE2V2/116750395 [UBE2V] and BIRC3/BIRC2.
UBE2V1/UBE2V2/116750395 [UBE2V] binds UBE2N/116744183 [UBE2N].
BIRC3/BIRC2 binds UBE2N/116744183 [UBE2N].
BIRC3/BIRC2 binds CASP8 (ubiquitination).
CASP8 binds FADD.
MAP3K7 activates MAP2K7 by phosphorylation.
MAP3K7 binds TAB2.
MAP2K7 activates MAPK8/MAPK9/MAPK10 by phosphorylation.
IKBKB activates NFKB1 by phosphorylation.
FAF1 inhibits NFKB1.

Genes
PGLYRP1 (116744313): peptidoglycan recognition protein [K01446]
PGLYRP2 (116751646): peptidoglycan recognition protein [K01446]
116763406: peptidoglycan recognition protein [K01446]
FADD (116757390): FAS-associated death domain protein [K02373]
NFKB1 (116754222): nuclear factor NF-kappa-B p105 subunit isoform X1 [K02580]
BTRC (116741721): F-box/WD repeat-containing protein 1A [K03362]
FBXW11 (116750864): F-box/WD repeat-containing protein 11 isoform X1 [K03362]
CASP8 (116757029): caspase-8 isoform X1 [K04398; EC 3.4.22.61]
TAB2 (116763460): TGF-beta-activated kinase 1 and MAP3K7-binding protein 2 [K04404]
MAP3K7 (116763242): LOW QUALITY PROTEIN: mitogen-activated protein kinase kinase kinase 7 [K04427; EC 2.7.11.25]
MAP3K4 (116763745): mitogen-activated protein kinase kinase kinase 4 isoform X1 [K04428; EC 2.7.11.25]
MAP2K7 (116750630): dual specificity mitogen-activated protein kinase kinase 7 isoform X1 [K04431; EC 2.7.12.2]
MAP2K3 (116745655): dual specificity mitogen-activated protein kinase kinase 3 [K04432; EC 2.7.12.2]
MAPK8 (116741257): mitogen-activated protein kinase 8 isoform X1 [K04440; EC 2.7.11.24]
MAPK9 (116751302): mitogen-activated protein kinase 9 isoform X1 [K04440; EC 2.7.11.24]
MAPK10 (116754735): mitogen-activated protein kinase 10 isoform X1 [K04440; EC 2.7.11.24]
MAPK12 (116760605): mitogen-activated protein kinase 12 isoform X1 [K04441; EC 2.7.11.24]
MAPK11 (116760782): mitogen-activated protein kinase 11 isoform X1 [K04441; EC 2.7.11.24]
MAPK13 (116762796): mitogen-activated protein kinase 13 isoform X1 [K04441; EC 2.7.11.24]
MAPK14 (116762798): mitogen-activated protein kinase 14 isoform X1 [K04441; EC 2.7.11.24]
JUN (116761115): transcription factor AP-1 [K04448]
ATF2 (116756632): cyclic AMP-dependent transcription factor ATF-2 isoform X1 [K04450]
MYD88 (116761621): myeloid differentiation primary response protein MyD88 isoform X1 [K04729]
IRAK1 (116747835): interleukin-1 receptor-associated kinase 1 isoform X1 [K04730; EC 2.7.11.1]
IRAK4 (116760732): interleukin-1 receptor-associated kinase 4 isoform X1 [K04733; EC 2.7.11.1]
NFKBIA (116749797): NF-kappa-B inhibitor alpha [K04734]
UBE2D1 (116741850): ubiquitin-conjugating enzyme E2 D1 [K06689; EC 2.3.2.23]
116747040: LOW QUALITY PROTEIN: ubiquitin-conjugating enzyme E2 D3-like [K06689; EC 2.3.2.23]
116747043: LOW QUALITY PROTEIN: ubiquitin-conjugating enzyme E2 D3-like [K06689; EC 2.3.2.23]
UBE2D2 (116750966): ubiquitin-conjugating enzyme E2 D2 [K06689; EC 2.3.2.23]
UBE2D3 (116754160): ubiquitin-conjugating enzyme E2 D3 [K06689; EC 2.3.2.23]
IKBKB (116746707): inhibitor of nuclear factor kappa-B kinase subunit beta isoform X1 [K07209; EC 2.7.11.10]
REL (116764599): proto-oncogene c-Rel [K09254]
ANK2 (116753868): ankyrin-2 [K09255]
116744183: ubiquitin-conjugating enzyme E2 N [K10580; EC 2.3.2.23]
UBE2N (116760878): ubiquitin-conjugating enzyme E2 N [K10580; EC 2.3.2.23]
UBE2V1 (116739923): ubiquitin-conjugating enzyme E2 variant [K10704]
UBE2V2 (116742198): ubiquitin-conjugating enzyme E2 variant [K10704]
116750395: ubiquitin-conjugating enzyme E2 variant [K10704]
116748576: LOW QUALITY PROTEIN: dual oxidase 1-like [K13411; EC 1.6.3.1, 1.11.1.-]
DUOX2 (116749048): dual oxidase 2 isoform X1 [K13411; EC 1.6.3.1, 1.11.1.-]
BIRC3 (116757989): baculoviral IAP repeat-containing protein 3 isoform X1 [K16060]
BIRC2 (116758079): LOW QUALITY PROTEIN: baculoviral IAP repeat-containing protein 2 [K16060]
FAF1 (116758119): FAS-associated factor 1 [K20703]

The pathway described above: Toll and Imd signaling pathway - Phocoena sinus (vaquita)
KEGG pathway psiu04624
Class: Organismal Systems > Immune system

Insects, such as Drosophila, have evolved complex mechanisms to combat microbial infection. TOLL and IMD pathways are responsible for the immune response that functions through the production of antimicrobial peptides (AMPs). The TOLL pathway mainly detects fungi, Gram-positive bacteria and virulence factors (proteases et al.). Activation of the TOLL pathway results in degradation of Cactus and localization of Dorsal and Dif to the nucleus. On the other hand, the IMD pathway responses to Gram-negative bacteria and leads to the activation of Relish. Dorsal, Dif and Relish induce the transcriptional up-regulation of AMPs in the nucleus.
